# Biosynthesis of various antibiotics - Roseomonas fluvialis
KEGG pathway rfl00998
Organism: Roseomonas fluvialis (Prokaryotes > Bacteria > Alphaproteobacteria > Roseomonas)
Genes are placed on KEGG's reference pathway by orthology. The organism may not use every step.
Only part of this genome's gene assignments is listed here.
Class: Metabolism > Biosynthesis of other secondary metabolites

[Reactions]
* Anthraniloyl-CoA => 2-Methylquinolin-4-ol. Anthraniloyl-CoA + 2 Malonyl-CoA <=> 2-Methylquinolin-4-ol + 3 CO2 + 3 CoA (R12049, EC 2.3.1.-). Catalysed by acyl carrier protein: acpC (Rmf_05080), Rmf_38080.
